Protein lipoylation via endogenous pathway in Wickerhamiella sorbophila

Class: Protein modification. Proteins placed by automatic annotation (unreviewed entries).

Sub-pathway: protein N(6)-(lipoyl)lysine from octanoyl-[acyl-carrier-protein]
Step 1 of 2: lipoyl(octanoyl) transferase (EC 2.3.1.181). Genes: B9G98_00720 (A0A2T0FDQ3)
  octanoyl-[ACP] + L-lysyl-[protein] = N(6)-octanoyl-L-lysyl-[protein] + holo-[ACP] + H(+) [RHEA:17665]
Step 2 of 2: lipoyl synthase (EC 2.8.1.8). Genes: B9G98_02890 (A0A2T0FJV6)
  [[Fe-S] cluster scaffold protein carrying a second [4Fe-4S](2+) cluster] + N(6)-octanoyl-L-lysyl-[protein] + 2 oxidized [2Fe-2S]-[ferredoxin] + 2 S-adenosyl-L-methionine + 4 H(+) = [[Fe-S] cluster scaffold protein] + N(6)-[(R)-dihydrolipoyl]-L-lysyl-[protein] + 4 Fe(3+) + 2 hydrogen sulfide + 2 5'-deoxyadenosine + 2 L-methionine + 2 reduced [2Fe-2S]-[ferredoxin] [RHEA:16585]
